One subsystem of EMBL GEMs Streptomyces azureus ATCC 14921, a genome-scale metabolic model of Streptomyces azureus ATCC 14921: 3 reactions and 1 gene.
The model file names no subsystems; reactions are grouped by the subsystem or pathway that their identifiers have in BiGG, VMH, KEGG or MetaCyc, so a group may be only a fragment of its pathway.

- H2O + Mannotetraose → D-Mannose + Mannotriose (beta-1,4) in the cytosol. Mannase, encoded by WP_059420671.1.
- H2O + Mannotriose (beta-1,4) → D-Mannose + Mannobiose (beta-1,4) in the cytosol. Mannase, encoded by WP_059420671.1.
- H2O + Mannobiose (beta-1,4) → 2 D-Mannose in the cytosol. Mannase, encoded by WP_059420671.1.

Subsystem: Mannan Metabolism